S-methyl-5'-thioadenosine degradation I

Organism: Prunus persica
Source: PpersicaCyc enzyme list, placed on PMN pathways by enzyme name (computationally predicted pathway/genome database)

Reactions in order:
1. S-methyl-5'-thioadenosine + H2O => 5-(methylsulfanyl)-D-ribose + adenine (EC 3.2.2.9, 3.2.2.16; METHYLTHIOADENOSINE-NUCLEOSIDASE-RXN)
   enzyme: 5'-methylthioadenosine nucleosidase, encoded by Prupe.2G204400, Prupe.8G159400, Prupe.8G159500
2. ATP + 5-(methylsulfanyl)-D-ribose => H+ + ADP + S-methyl-5-thio-α-D-ribose 1-phosphate (EC 2.7.1.100; 5-METHYLTHIORIBOSE-KINASE-RXN)
   enzyme: MTR kinase, encoded by Prupe.8G136000, Prupe.7G233900

Genes (5): Prupe.2G204400, Prupe.8G159400, Prupe.8G159500, Prupe.8G136000, Prupe.7G233900

Identifier: PWY-6754
Pathway class: S-methyl-5'-thioadenosine Degradation
Part of: L-methionine salvage cycle I (bacteria and plants); L-methionine salvage cycle II (plants)
Linked pathways: S-methyl-5'-thioadenosine -> spermine biosynthesis -> spermidine biosynthesis I
Evidence in the reference record: experimental
References: PMID 15557090

Summary (from the reference record of this pathway):
General Background S-methyl-5'-thioadenosine (MTA) is a side product in the biosynthesis of several important compounds. An important case is polyamine synthesis, where L-methionine is consumed through the utilization of S-adenosyl-L-methionine (SAM) in a reaction that releases MTA (see the pathway superpathway of polyamine biosynthesis II). MTA is a strong inhibitor of polyamine biosynthesis and transmethylation reactions, and its concentration needs to be tightly regulated. Another example is found in the pathogen Pseudomonas aeruginosa, where MTA is a by product in the synthesis of the autoinducer compounds PAI-1 and PAI-2 (see autoinducer AI-1 biosynthesis). To ensure that the pathways that produce MTA as a byproduct are not blocked, the organism must remove this compound. The most common way of achieving it is through the methionine salvage pathway, in which MTA is recycled through a series of reactions back to AMP and L-methionine. While the methionine salvage pathway is widely conserved, its initial steps, converting MTA to S-methyl-5-thio-α-D-ribose 1-phosphate, differ among microorganisms and plants (such as the bacteria Klebsiella pneumoniae [PMID 8694776] and Bacillus subtilis [PMID 12022921]), protozoans (such as Giardia intestinalis and Plasmodium falciparum [PMID 2854458]) and mammalian cells. The different routes employed by these organisms are described in the different pathways under S-methyl-5'-thioadenosine Degradation. About This Pathway This pathway is found mostly in bacteria and plants. In it MTA is degraded to S-methyl-5-thio-α-D-ribose 1-phosphate (MTRP) in two steps; MTA is initially cleaved to adenine and S-methyl-5-thio-D-ribose (MTR) by 5'-methylthioadenosine nucleosidase, followed by phosphorylation of MTR to MTRP by 5'-methylthioribose kinase.
